DUMP biosynthesis in Promerops cafer

Class: Pyrimidine metabolism. Proteins placed by automatic annotation (unreviewed entries).

Sub-pathway: dUMP from dCTP (dUTP route)
Step 2 of 2: dUTP diphosphatase (EC 3.6.1.23). Genes: Dut (PROCAF_R09171, A0A7K6XGJ5)
  dUTP + H2O = dUMP + diphosphate + H(+) [RHEA:10248]
